A KEGG organism pathway
Organism: Pectobacterium carotovorum subsp. carotovorum PCC21 (Prokaryotes > Bacteria > Enterobacteria > Pectobacterium)
The steps and any description are KEGG's general ones. This genome's genes are matched to them by orthology.

[Genes]
PCC21_009270: dinucleoside polyphosphate hydrolase [K08311; EC 3.6.1.-]
PCC21_026200: ribonuclease E [K08300; EC 3.1.26.12]
PCC21_039920: ATP-dependent RNA helicase RhlB [K03732; EC 5.6.2.7]
PCC21_033900: phosphopyruvate hydratase [K01689; EC 4.2.1.11]
PCC21_006170: polynucleotide phosphorylase/polyadenylase [K00962; EC 2.7.7.8]
PCC21_015530: ATP-dependent RNA helicase RhlE [K11927; EC 5.6.2.7]
PCC21_034490: ribonuclease R [K12573; EC 3.1.13.1]
PCC21_006190: ATP-dependent RNA helicase [K05592; EC 5.6.2.7]
PCC21_039500: ATP-dependent DNA helicase RecQ [K03654; EC 5.6.2.4]
PCC21_039900: transcription termination factor Rho [K03628]
PCC21_020170: putative 6-phosphofructokinase isozyme II [K00850; EC 2.7.1.11]
PCC21_040690: 6-phosphofructokinase [K00850; EC 2.7.1.11]
PCC21_036550: chaperone protein DnaK [K04043]
PCC21_005270: chaperonin GroEL [K04077; EC 5.6.1.7]
PCC21_037080: RNA chaperone Hfq [K03666]
PCC21_029830: polyphosphate kinase [K00937; EC 2.7.4.1]
PCC21_031510: poly(A) polymerase I [K00970; EC 2.7.7.19]

This pathway is RNA degradation - Pectobacterium carotovorum subsp. carotovorum PCC21.
KEGG pathway pcc03018
Class: Genetic Information Processing > Folding, sorting and degradation
